# Phytohormone action > auxin > transport > polar auxin transport system > regulatory protein kinase (PINOID)

Organism: Zea mays
Source: MapMan bin assignment (MapMan store resource 537)

Genes assigned to this bin (2):
- LOC100273930 (uncharacterized LOC100273930)
- LOC100125650 (barren inflorescence 2)

Identifier: 11.2.4.1.2
Parent bin: Phytohormone action > auxin > transport > polar auxin transport system
